A KEGG organism pathway
Organism: Candidatus Mycalebacterium zealandia (Prokaryotes > Bacteria > Thermodesulfobacteriota > Mycalebacterium)
Projected from a reference pathway through KEGG orthologs, so not all of it need apply to this organism.
Only part of this genome's gene assignments is listed here.

Reactions:
- [Dihydrolipoyllysine-residue succinyltransferase] S-glutaryldihydrolipoyllysine => Glutaryl-CoA. Glutaryl-CoA + Enzyme N6-(dihydrolipoyl)lysine <=> CoA + [Dihydrolipoyllysine-residue succinyltransferase] S-glutaryldihydrolipoyllysine (R02571, EC 2.3.1.61). Catalysed by 2-oxoglutarate dehydrogenase E2 component (dihydrolipoamide succinyltransferase): odhB (GKS04_05550).
- Enzyme N6-(dihydrolipoyl)lysine => Enzyme N6-(lipoyl)lysine. Enzyme N6-(dihydrolipoyl)lysine + NAD+ <=> Enzyme N6-(lipoyl)lysine + NADH + H+ (R07618, EC 1.8.1.4). Catalysed by dihydrolipoyl dehydrogenase: lpdA (GKS04_03415).

This pathway is Lysine degradation - Candidatus Mycalebacterium zealandia.
KEGG pathway mzl00310
Class: Metabolism > Amino acid metabolism
